Bacillus velezensis JJ-D34
==========================

Carbohydrate-active enzymes of this genome, by CAZy family (locus or protein name [GenBank protein]).
Taxonomy ID: 492670
Lineage: cellular organisms; Bacteria; Bacillati; Bacillota; Bacilli; Caryophanales; Bacillaceae; Bacillus; Bacillus subtilis group; Bacillus amyloliquefaciens group
Glycoside Hydrolases (GH) in 41 proteins; GlycosylTransferases (GT) in 41 proteins; Polysaccharide Lyases (PL) in 3 proteins; Carbohydrate Esterases (CE) in 8 proteins; Auxiliary Activitys (AA) in 1 proteins; Carbohydrate-Binding Modules (CBM) in 18 proteins

GH1 (3): AAV29_09800 [AKF30834.1]; AAV29_05990 [AKF30106.1]; AAV29_19185 [AKF32556.1]
GH3 (1): AAV29_01045 [AKF29215.1]
GH4 (3): AAV29_04080 [AKF29772.1]; AAV29_14920 [AKF31780.1]; AAV29_19115 [AKF32543.1]
GH5+CBM3 (1): AAV29_08940 [AKF30670.1]
GH11 (1): AAV29_18185 [AKF32365.1]
GH13 (3): AAV29_03900 [AKF29737.1]; AAV29_01480 [AKF29295.1]; AAV29_15470 [AKF32878.1]
GH13+CBM26 (1): AAV29_01570 [AKF29312.1]
GH16 (1): AAV29_19325 [AKF32582.1]
GH23 (3): AAV29_09560 [AKF30787.1]; AAV29_05730 [AKF30059.1]; AAV29_11075 [AKF31057.1]
GH26 (1): AAV29_19200 [AKF32559.1]
GH30 (2): AAV29_09795 [AKF30833.1]; AAV29_08960 [AKF30674.1]
GH32 (3): AAV29_17185 [AKF32175.1]; AAV29_19995 [AKF32703.1]; AAV29_18895 [AKF32502.1]
GH43 (2): AAV29_19415 [AKF32597.1]; AAV29_14280 [AKF31658.1]
GH43+CBM6 (1): AAV29_08965 [AKF30675.1]
GH43+CBM91 (1): AAV29_08605 [AKF30609.1]
GH46 (1): AAV29_16170 [AKF31984.1]
GH51 (2): AAV29_14130 [AKF31631.1]; AAV29_14235 [AKF31650.1]
GH53 (1): AAV29_05960 [AKF30100.1]
GH68 (1): AAV29_19990 [AKF32702.1]
GH73 (4): AAV29_15365 [AKF31840.1]; AAV29_17760 [AKF32286.1]; AAV29_09195 [AKF30719.1]; AAV29_13675 [AKF31549.1]
GH126 (1): AAV29_02135 [AKF29421.1]
GH171 (1): AAV29_01040 [AKF29214.1]
GHnc (1): AAV29_11100 [AKF32833.1]
GT1 (3): AAV29_06045 [AKF30116.1]; AAV29_09705 [AKF30815.1]; AAV29_02910 [AKF29557.1]
GT2 (15): AAV29_04235 [AKF29801.1]; AAV29_09915 [AKF30855.1]; AAV29_17075 [AKF32156.1]; AAV29_17740 [AKF32282.1]; AAV29_18865 [AKF32903.1]; AAV29_17065 [AKF32154.1]; AAV29_06365 [AKF30178.1]; AAV29_17090 [AKF32159.1]; AAV29_06495 [AKF30204.1]; AAV29_03680 [AKF29697.1]; AAV29_17785 [AKF32897.1]; AAV29_17660 [AKF32266.1]; AAV29_18835 [AKF32493.1]; AAV29_03715 [AKF29704.1]; AAV29_02150 [AKF29424.1]
GT4 (7): AAV29_17680 [AKF32270.1]; AAV29_19920 [AKF32690.1]; AAV29_17095 [AKF32160.1]; AAV29_11350 [AKF31106.1]; AAV29_19935 [AKF32693.1]; AAV29_17085 [AKF32158.1]; AAV29_17655 [AKF32265.1]
GT8 (1): AAV29_19070 [AKF32535.1]
GT26 (1): AAV29_17750 [AKF32284.1]
GT28 (2): AAV29_07475 [AKF30391.1]; AAV29_10170 [AKF30899.1]
GT51 (4): AAV29_11285 [AKF31093.1]; AAV29_18590 [AKF32445.1]; AAV29_15590 [AKF32879.1]; AAV29_05095 [AKF29940.1]
GT119 (4): AAV29_18930 [AKF32509.1]; AAV29_07470 [AKF30390.1]; AAV29_18135 [AKF32355.1]; AAV29_07290 [AKF30356.1]
GT122 (1): AAV29_17080 [AKF32157.1]
GTnc (3): AAV29_03685 [AKF29698.1]; AAV29_18805 [AKF32488.1]; AAV29_03675 [AKF29696.1]
PL1 (2): AAV29_03765 [AKF29711.1]; AAV29_19385 [AKF32591.1]
PL9 (1): AAV29_17505 [AKF32236.1]
CE4 (5): AAV29_04005 [AKF29757.1]; AAV29_00925 [AKF29204.1]; AAV29_13030 [AKF31428.1]; AAV29_04860 [AKF29895.1]; AAV29_08210 [AKF30534.1]
CE7 (1): AAV29_01640 [AKF29326.1]
CE9 (1): AAV29_17385 [AKF32215.1]
CE14 (1): AAV29_11355 [AKF31107.1]
AA10 (1): AAV29_08685 [AKF30622.1]
CBM50 (8): AAV29_06135 [AKF30132.1]; AAV29_11615 [AKF31157.1]; AAV29_13905 [AKF31591.1]; AAV29_06260 [AKF30157.1]; AAV29_06870 [AKF30277.1]; AAV29_06325 [AKF30170.1]; AAV29_13515 [AKF31518.1]; AAV29_13640 [AKF31542.1]
CBM50+CBM50 (2): AAV29_04760 [AKF29877.1]; AAV29_09590 [AKF30792.1]
CBM50+CBM50+CBM50+CBM50 (1): AAV29_09700 [AKF30814.1]
CBM50+CBM50+CBM50+CBM50+CBM50 (1): AAV29_04735 [AKF29872.1]
CBM50+CBM50+GH18 (2): AAV29_00115 [AKF29068.1]; AAV29_06545 [AKF30214.1]